Pathway: Gastric cancer - Cebus imitator (Panamanian white-faced capuchin)
KEGG pathway cimi05226
Organism: Cebus imitator (Panamanian white-faced capuchin) (Eukaryotes > Animals > Mammals > Primates)
The steps and any description are KEGG's general ones. This genome's genes are matched to them by orthology.
Class: Human Diseases > Cancer: specific types

Gastric cancer (GC) is one of the world's most common cancers. According to Lauren's histological classification gastric cancer is divided into two distinct histological groups - the intestinal and diffuse types. Several genetic changes have been identified in intestinal-type GC. The intestinal metaplasia is characterized by mutations in p53 gene, reduced expression of retinoic acid receptor beta (RAR-beta) and hTERT expression. Gastric adenomas furthermore display mutations in the APC gene, reduced p27 expression and cyclin E amplification. In addition, amplification and overexpression of c-ErbB2, reduced TGF-beta receptor type I (TGFBRI) expression and complete loss of p27 expression are commonly observed in more advanced GC. The main molecular changes observed in diffuse-type GCs include loss of E-cadherin function by mutations in CDH1 and amplification of MET and FGFR2F.

[Interactions and regulation (reference wiring, genes placed by orthology)]
CDX2 induces expression of MUC2, CDH17, REG4 and ABCB1.
CDX2 represses expression of SHH.
WNT1 group (WNT1, WNT2B, WNT2, WNT3, WNT3A, WNT4, WNT5A, WNT5B, WNT6, WNT7A, WNT7B, WNT8A, WNT8B, WNT9B, WNT9A, WNT10A, WNT10B, WNT11, WNT16) activates the complex of LRP6/LRP5 + FZD7 group (FZD7, FZD1, FZD2, FZD3, FZD4, FZD8, FZD5, FZD6, FZD10, FZD9).
FZD7 group activates DVL2 group (DVL2, DVL3, DVL1, 108289056 [DVL]).
DVL2 group binds FRAT1/FRAT2.
DVL2 group inhibits GSK3B.
The complex of AXIN1/AXIN2 + APC2/APC + GSK3B inhibits the complex of CSNK1A1/CSNK1A1L/108283379 [CSNK1A] + CTNNB1 by phosphorylation.
CTNNB1 activates TCF7 group (TCF7, TCF7L1, LEF1, 108311134 [TCF7L2]).
TCF7 group induces expression of MYC and CCND1.
Retinoate/9-cis-Retinoic acid activates the complex of RARB + RXRA group (RXRA, RXRB, RXRG, 108304340 [RXRA]) (this link is lost in the disease state).
TP53 has lost its interaction with CDKN1A, GADD45B/GADD45G/GADD45A, BAX/108287107 [BAX], BAK1, DDB2 and POLK.
EGF activates the complex of ERBB2 + EGFR.
The complex of ERBB2 + EGFR activates SHC1 group (SHC1, SHC2, SHC3, SHC4) and PIK3CD group (PIK3CD, PIK3CA, PIK3CB, PIK3R2, PIK3R1, PIK3R3).
SHC1 group activates GRB2.
GRB2 activates SOS2/SOS1.
SOS2/SOS1 activates HRAS group (HRAS, KRAS, NRAS, 108289201 [NRAS]).
HRAS group activates ARAF/BRAF/RAF1.
ARAF/BRAF/RAF1 activates MAP2K2/108282680 [MAP2K1] by phosphorylation.
MAP2K2/108282680 [MAP2K1] activates MAPK1/MAPK3 by phosphorylation.
PIK3CD group activates Phosphatidylinositol-3,4,5-trisphosphate.
Phosphatidylinositol-3,4,5-trisphosphate activates AKT2/AKT1/AKT3.
AKT2/AKT1/AKT3 indirectly activates MTOR.
AKT2/AKT1/AKT3 inhibits TP53 by phosphorylation.
TP53 inhibits BCL2.
MTOR activates RPS6KB2/RPS6KB1.
TERT activates DNA.
TGFB1/TGFB2/TGFB3 activates the complex of TGFBR1 + TGFBR2.
The complex of TGFBR1 + TGFBR2 has lost its interaction with SMAD2/SMAD3.
SMAD2/SMAD3 binds SMAD4.
SMAD2/SMAD3 induces expression of 108316267 [CDKN2B] and CDKN1A (this link is lost in the disease state).
CDKN1B inhibits the complex of CCNE1/CCNE2/108301073 [CCNE] + CDK2 (this link is lost in the disease state).
The complex of CCNE1/CCNE2/108301073 [CCNE] + CDK2 phosphorylates RB1.
RB1 dissociates from E2F1/E2F2/E2F3.
CDH1 binds CTNNA1/CTNNA3/CTNNA2 and JUP.
CDH1 binds CTNNB1 (missing interaction).
HGF activates MET.
MET activates GRB2 and GAB1.
GAB1 activates PIK3CD group.
AKT2/AKT1/AKT3 inhibits GSK3B.
FGF1 group (FGF1, FGF2, FGF3, FGF4, FGF22, FGF16, FGF5, FGF8, FGF10, FGF20, FGF7, FGF6, FGF18, FGF9, FGF17, FGF19, FGF21, FGF23) activates FGFR2.
FGFR2 activates GRB2 and GAB1.
TERT activates DNA.
TP53 induces expression of CDKN1A, GADD45B/GADD45G/GADD45A, BAX/108287107 [BAX], BAK1, DDB2 and POLK (this link is lost in the disease state).

[Genes]
WNT2B (108301213): protein Wnt-2b [K00182]
WNT2 (108308992): protein Wnt-2 [K00182]
WNT3 (108296722): proto-oncogene Wnt-3 [K00312]
WNT3A (108306898): protein Wnt-3a [K00312]
WNT4 (108296623): protein Wnt-4 [K00408]
WNT5A (108314559): protein Wnt-5a isoform X1 [K00444]
WNT5B (108315842): protein Wnt-5b [K00444]
WNT6 (108309074): protein Wnt-6 [K00445]
WNT7A (108286911): protein Wnt-7a isoform X1 [K00572]
WNT7B (108304973): protein Wnt-7b isoform X2 [K00572]
WNT8A (108284297): protein Wnt-8a [K00714]
WNT8B (108306366): protein Wnt-8b [K00714]
PIK3CD (108286022): phosphatidylinositol 4,5-bisphosphate 3-kinase catalytic subunit delta isoform isoform X1 [K00922; EC 2.7.1.153]
PIK3CA (108287732): phosphatidylinositol 4,5-bisphosphate 3-kinase catalytic subunit alpha isoform [K00922; EC 2.7.1.153]
PIK3CB (108300786): phosphatidylinositol 4,5-bisphosphate 3-kinase catalytic subunit beta isoform isoform X1 [K00922; EC 2.7.1.153]
WNT9B (108296730): protein Wnt-9b [K01064]
WNT9A (108306896): protein Wnt-9a [K01064]
WNT10A (108309075): protein Wnt-10a [K01357]
WNT10B (108316035): protein Wnt-10b [K01357]
WNT11 (108307609): protein Wnt-11 [K01384]
WNT16 (108292788): protein Wnt-16 [K01558]
APC2 (108293133): adenomatous polyposis coli protein 2 [K02085]
APC (108303383): adenomatous polyposis coli protein isoform X1 [K02085]
CTNNB1 (108312809): catenin beta-1 isoform X1 [K02105]
AXIN1 (108290841): axin-1 isoform X1 [K02157]
BAX (108283911): apoptosis regulator BAX [K02159]
108287107: apoptosis regulator BAX [K02159]
BCL2 (108304605): apoptosis regulator Bcl-2 isoform X2 [K02161]
CDK2 (108296806): cyclin-dependent kinase 2 isoform X1 [K02206; EC 2.7.11.22]
FZD2 (108318308): frizzled-2 [K02235]
FZD3 (108312490): frizzled-3 isoform X1 [K02329]
108289056: LOW QUALITY PROTEIN: segment polarity protein dishevelled homolog DVL-3-like [K02353]
DVL2 (108306601): segment polarity protein dishevelled homolog DVL-2 isoform X1 [K02353]
DVL3 (108311070): segment polarity protein dishevelled homolog DVL-3 isoform X2 [K02353]
DVL1 (108313930): segment polarity protein dishevelled homolog DVL-1 isoform X1 [K02353]
FZD4 (108290723): frizzled-4 isoform X1 [K02354]
FZD8 (108309175): frizzled-8 [K02375]
FZD5 (108316712): frizzled-5 [K02375]
FZD6 (108304662): frizzled-6 [K02376]
FZD7 (108295974): frizzled-7 [K02432]
FZD1 (108309892): frizzled-1 [K02432]
TCF7 (108307147): LOW QUALITY PROTEIN: transcription factor 7 [K02620]
PIK3R2 (108284538): phosphatidylinositol 3-kinase regulatory subunit beta [K02649]
PIK3R1 (108295514): phosphatidylinositol 3-kinase regulatory subunit alpha isoform X1 [K02649]
PIK3R3 (108312772): phosphatidylinositol 3-kinase regulatory subunit gamma isoform X1 [K02649]
HRAS (108288791): GTPase HRas isoform X1 [K02833]
FZD10 (108286590): frizzled-10 [K02842]
FZD9 (108307909): frizzled-9 [K02842]
LRP6 (108303890): low density lipoprotein receptor-related protein 5/6 [K03068]
LRP5 (108310167): low density lipoprotein receptor-related protein 5/6 [K03068]
FRAT1 (108285514): frequently rearranged in advanced T-cell lymphomas 1 [K03069]
GSK3B (108292532): glycogen synthase kinase-3 beta isoform X1 [K03083; EC 2.7.11.26]
FRAT2 (108285512): frequently rearranged in advanced T-cell lymphomas 2 [K03096]
SOS2 (108287976): son of sevenless homolog 2 isoform X1 [K03099]
SOS1 (108293763): son of sevenless homolog 1 [K03099]
WNT1 (108316031): proto-oncogene Wnt-1 [K03209]
POLK (108303724): DNA polymerase kappa isoform X1 [K03511; EC 2.7.7.7]
EGF (108290027): pro-epidermal growth factor isoform X1 [K04357]
FGF3 (108294131): fibroblast growth factor 3 [K04358]
FGF4 (108294146): fibroblast growth factor 4 [K04358]
FGF22 (108297500): fibroblast growth factor 22 isoform X1 [K04358]
FGF16 (108298112): fibroblast growth factor 16 [K04358]
FGF5 (108305527): fibroblast growth factor 5 isoform X1 [K04358]
FGF8 (108306328): fibroblast growth factor 8 isoform X1 [K04358]
FGF10 (108307737): fibroblast growth factor 10 [K04358]
FGF20 (108311978): fibroblast growth factor 20 [K04358]
FGF7 (108314807): fibroblast growth factor 7 [K04358]
FGF6 (108316319): fibroblast growth factor 6 [K04358]
FGF18 (108317321): fibroblast growth factor 18 isoform X1 [K04358]
FGF9 (108317559): fibroblast growth factor 9 [K04358]
FGF17 (108318544): fibroblast growth factor 17 isoform X1 [K04358]
EGFR (108294535): epidermal growth factor receptor isoform X1 [K04361; EC 2.7.10.1]
GRB2 (108309416): growth factor receptor-bound protein 2 [K04364]
BRAF (108283419): serine/threonine-protein kinase B-raf isoform X1 [K04365; EC 2.7.11.1]
RAF1 (108284634): RAF proto-oncogene serine/threonine-protein kinase isoform X1 [K04366; EC 2.7.11.1]
108282680: dual specificity mitogen-activated protein kinase kinase 1-like [K04368; EC 2.7.12.2]
MAP2K2 (108288453): dual specificity mitogen-activated protein kinase kinase 2 [K04369; EC 2.7.12.2]
MAPK1 (108296197): mitogen-activated protein kinase 1 [K04371; EC 2.7.11.24]
MAPK3 (108296669): mitogen-activated protein kinase 3 [K04371; EC 2.7.11.24]
MYC (108283896): myc proto-oncogene protein [K04377]
AXIN2 (108281649): axin-2 isoform X1 [K04385]
TGFBR2 (108299396): TGF-beta receptor type-2 isoform X1 [K04388; EC 2.7.11.30]
GADD45B (108288511): growth arrest and DNA damage-inducible protein GADD45 beta [K04402]
GADD45G (108304315): growth arrest and DNA damage-inducible protein GADD45 gamma [K04402]
GADD45A (108307085): growth arrest and DNA damage-inducible protein GADD45 alpha [K04402]
TP53 (108306559): cellular tumor antigen p53 isoform X1 [K04451]
AKT2 (108285792): RAC-beta serine/threonine-protein kinase isoform X1 [K04456; EC 2.7.11.1]
AKT1 (108287186): RAC-alpha serine/threonine-protein kinase [K04456; EC 2.7.11.1]
AKT3 (108306856): RAC-gamma serine/threonine-protein kinase isoform X1 [K04456; EC 2.7.11.1]
TCF7L1 (108295686): transcription factor 7-like 1 [K04490]
108311134: transcription factor 7-like 2 isoform X1 [K04491]
LEF1 (108289579): lymphoid enhancer-binding factor 1 [K04492]
SMAD2 (108305119): mothers against decapentaplegic homolog 2 [K04500]
SMAD4 (108305081): mothers against decapentaplegic homolog 4 [K04501]
CCND1 (108294139): G1/S-specific cyclin-D1 [K04503]
TGFBR1 (108303878): TGF-beta receptor type-1 isoform X1 [K04674; EC 2.7.11.30]
108316267: cyclin-dependent kinase inhibitor 2B [K04685]
RPS6KB2 (108310354): ribosomal protein S6 kinase beta-2 [K04688; EC 2.7.11.1]
RPS6KB1 (108312078): ribosomal protein S6 kinase beta-1 isoform X1 [K04688; EC 2.7.11.1]
ERBB2 (108281617): receptor tyrosine-protein kinase erbB-2 isoform X1 [K05083; EC 2.7.10.1]
FGFR2 (108289213): fibroblast growth factor receptor 2 [K05093; EC 2.7.10.1]
MET (108308984): hepatocyte growth factor receptor isoform X1 [K05099; EC 2.7.10.1]
HGF (108300342): hepatocyte growth factor isoform X2 [K05460]
ABCB1 (108309914): ATP-dependent translocase ABCB1 [K05658; EC 7.6.2.2]
CDH1 (108311694): cadherin-1 [K05689]
CTNNA1 (108284246): catenin alpha-1 isoform X1 [K05691]
CTNNA3 (108285093): catenin alpha-3 isoform X1 [K05691]
CTNNA2 (108310033): catenin alpha-2 isoform X2 [K05691]
SHC1 (108292463): SHC-transforming protein 1 isoform X1 [K06279]
RB1 (108309540): retinoblastoma-associated protein isoform X1 [K06618]
E2F3 (108314944): transcription factor E2F3 isoform X3 [K06620]
CDKN1B (108304025): cyclin-dependent kinase inhibitor 1B [K06624]
CDKN1A (108299987): cyclin-dependent kinase inhibitor 1 [K06625]
CCNE1 (108283527): G1/S-specific cyclin-E1 isoform X1 [K06626]
108301073: G1/S-specific cyclin-E1-like [K06626]
CCNE2 (108310921): G1/S-specific cyclin-E2 [K06626]
CDH17 (108310903): cadherin 17, LI cadherin [K06811]
MTOR (108285700): serine/threonine-protein kinase mTOR [K07203; EC 2.7.11.1]
KRAS (108300272): GTPase KRas isoform X2 [K07827]
108289201: GTPase NRas-like [K07828]
NRAS (108301162): GTPase NRas isoform X2 [K07828]
RXRA (108292290): retinoic acid receptor RXR-alpha isoform X1 [K08524]
108304340: retinoid X receptor alpha [K08524]
RXRB (108300058): retinoic acid receptor RXR-beta isoform X1 [K08525]
RXRG (108308292): retinoic acid receptor RXR-gamma [K08526]
RARB (108287681): retinoic acid receptor beta [K08528]
MLH1 (108289128): DNA mismatch repair protein Mlh1 isoform X1 [K08734]
ARAF (108295532): serine/threonine-protein kinase A-Raf isoform X1 [K08845; EC 2.7.11.1]
108283379: casein kinase I-like [K08957; EC 2.7.11.1]
CSNK1A1 (108306412): casein kinase I isoform X1 [K08957; EC 2.7.11.1]
CSNK1A1L (108310833): casein kinase I [K08957; EC 2.7.11.1]
E2F2 (108308638): transcription factor E2F2 [K09389]
GAB1 (108308590): GRB2-associated-binding protein 1 isoform X2 [K09593]
JUP (108289851): junction plakoglobin [K10056]
DDB2 (108304850): DNA damage-binding protein 2 isoform X1 [K10140]
MUC2 (108288757): mucin-2 [K10955]
TERT (108294169): telomerase reverse transcriptase [K11126; EC 2.7.7.49]
SHH (108296988): sonic hedgehog protein [K11988]
TGFB1 (108285710): transforming growth factor beta-1 proprotein [K13375]
TGFB2 (108302657): transforming growth factor beta-2 proprotein isoform X1 [K13376]
TGFB3 (108304431): transforming growth factor beta-3 proprotein isoform X1 [K13377]
BAK1 (108300037): bcl-2 homologous antagonist/killer [K14021]
SHC2 (108297501): SHC-transforming protein 2 [K17447]
SHC3 (108304324): SHC-transforming protein 3 isoform X1 [K17448]
SHC4 (108315604): SHC-transforming protein 4 [K17449]
E2F1 (108292968): transcription factor E2F1 [K17454]
FGF1 (108307097): fibroblast growth factor 1 isoform X1 [K18496]
FGF2 (108304180): fibroblast growth factor 2 [K18497]
CDX2 (108310467): homeobox protein CDX2 [K22234]
REG4 (108297132): regenerating islet-derived protein 4 [K22244]
FGF23 (108316317): fibroblast growth factor 23 [K22428]
FGF21 (108283895): fibroblast growth factor 21 [K22429]
FGF19 (108294129): fibroblast growth factor 19 [K22603]
SMAD3 (108282687): mothers against decapentaplegic homolog 3 [K23605]
